Pathway: Cysteine and methionine metabolism - Lactobacillus johnsonii DPC 6026
KEGG pathway ljh00270
Organism: Lactobacillus johnsonii DPC 6026 (Prokaryotes > Bacteria > Bacilli > Lactobacillus)
The steps and any description are KEGG's general ones. This genome's genes are matched to them by orthology.
Class: Metabolism > Amino acid metabolism

## Cysteine biosynthesis, methionine => cysteine (module M00609, partly present)
1) L-Methionine => S-Adenosyl-L-methionine. Orthophosphate + Diphosphate + S-Adenosyl-L-methionine <=> ATP + L-Methionine + H2O (R00177, EC 2.5.1.6). Catalysed by S-adenosylmethionine synthetase: LJP_0495.
2) S-Adenosyl-L-methionine => S-Adenosyl-L-homocysteine. Reaction R10404. No gene is listed for this step.
3) S-Adenosyl-L-homocysteine => S-Ribosyl-L-homocysteine. S-Adenosyl-L-homocysteine + H2O <=> S-Ribosyl-L-homocysteine + Adenine (R00194, EC 3.2.2.9). Catalysed by adenosylhomocysteine nucleosidase: LJP_1171c.
4) S-Ribosyl-L-homocysteine => L-Homocysteine. S-Ribosyl-L-homocysteine <=> (S)-4,5-Dihydroxypentane-2,3-dione + L-Homocysteine (R01291, EC 4.4.1.21). Catalysed by S-ribosylhomocysteine lyase: LJP_1576.
5) L-Homocysteine => L-Cystathionine. Reaction R10305. No gene is listed for this step.
6) L-Cystathionine <=> L-Cysteine. Reaction R01001. No gene is listed for this step.

## Further reactions
  5'-Methylthioadenosine => 5-Methylthio-D-ribose. 5'-Methylthioadenosine + H2O <=> Adenine + 5-Methylthio-D-ribose (R01401, EC 3.2.2.9). Catalysed by adenosylhomocysteine nucleosidase: LJP_1171c.
  L-Aspartate => 4-Phospho-L-aspartate. ATP + L-Aspartate <=> ADP + 4-Phospho-L-aspartate (R00480, EC 2.7.2.4). Catalysed by aspartate kinase: LJP_1027.
  4-Phospho-L-aspartate => L-Aspartate 4-semialdehyde. L-Aspartate 4-semialdehyde + Orthophosphate + NADP+ <=> 4-Phospho-L-aspartate + NADPH + H+ (R02291, EC 1.2.1.11). Catalysed by aspartate-semialdehyde dehydrogenase: LJP_1020c.
  L-Cystathionine => L-Homocysteine. L-Cystathionine + H2O <=> L-Homocysteine + Ammonia + Pyruvate (R01286, EC 4.4.1.13). Catalysed by cysteine-S-conjugate beta-lyase: LJP_1237c.
  L-Cysteine <=> Pyruvate. L-Cysteine + H2O <=> Hydrogen sulfide + Pyruvate + Ammonia (R00782, EC 4.4.1.13). Catalysed by cysteine-S-conjugate beta-lyase: LJP_1237c.
  Mercaptopyruvate => 3-Mercaptolactate. 3-Mercaptolactate + NAD+ <=> Mercaptopyruvate + NADH + H+ (R03104, EC 1.1.1.27). Catalysed by L-lactate dehydrogenase: LJP_0283c, LJP_0837, LJP_1491c.
  L-Cystine => Thiocysteine. L-Cystine + H2O <=> Pyruvate + Ammonia + Thiocysteine (R02408, EC 4.4.1.13). Catalysed by cysteine-S-conjugate beta-lyase: LJP_1237c.
  L-Serine => Dehydroalanine. L-Serine <=> Dehydroalanine + H2O (R00590, EC 4.3.1.17). Catalysed by L-serine dehydratase: LJP_0858, LJP_0859.
  L-Methionine S-oxide => L-Methionine. L-Methionine + Thioredoxin disulfide + H2O <=> L-Methionine S-oxide + Thioredoxin (R02025, EC 1.8.4.14). Catalysed by L-methionine (R)-S-oxide reductase: LJP_0512c.
